Pathway: Ether lipid metabolism - Marinomonas arctica
KEGG pathway mard00565
Organism: Marinomonas arctica (Prokaryotes > Bacteria > other Gammaproteobacteria > Marinomonas)
Projected from a reference pathway through KEGG orthologs, so not all of it need apply to this organism.
Class: Metabolism > Lipid metabolism

## Reactions
O-1-Alk-1-enyl-2-acyl-sn-glycero-3-phosphoethanolamine => 1-(1-Alkenyl)-sn-glycero-3-phosphoethanolamine. O-1-Alk-1-enyl-2-acyl-sn-glycero-3-phosphoethanolamine + H2O <=> 1-(1-Alkenyl)-sn-glycero-3-phosphoethanolamine + Carboxylate (R07379, EC 3.1.1.4). Catalysed by phospholipase A1/A2: IBG28_14445.
1-Radyl-2-acyl-sn-glycero-3-phosphocholine => 1-Organyl-2-lyso-sn-glycero-3-phosphocholine. 1-Radyl-2-acyl-sn-glycero-3-phosphocholine + H2O <=> 1-Organyl-2-lyso-sn-glycero-3-phosphocholine + Carboxylate (R07387, EC 3.1.1.4). Catalysed by phospholipase A1/A2: IBG28_14445.
